UMP biosynthesis via de novo pathway in Pseudomonas corrugata

Class: Pyrimidine metabolism. Proteins placed by automatic annotation (unreviewed entries).

Sub-pathway: (S)-dihydroorotate from bicarbonate
Step 1 of 3: carbamoyl-phosphate synthase (glutamine-hydrolyzing) (EC 6.3.5.5); glutaminase (EC 3.5.1.2). Genes: carA (ALQ77_04302, A0A3M3ERB4)
  hydrogencarbonate + L-glutamine + 2 ATP + H2O = carbamoyl phosphate + L-glutamate + 2 ADP + phosphate + 2 H(+) [RHEA:18633]
  L-glutamine + H2O = L-glutamate + NH4(+) [RHEA:15889]
Step 1 of 3: carbamoyl-phosphate synthase (glutamine-hydrolyzing) (EC 6.3.5.5); carbamoyl-phosphate synthase (ammonia) (EC 6.3.4.16). Genes: carB (ALQ77_04303, A0A3M3ERR2)
  hydrogencarbonate + L-glutamine + 2 ATP + H2O = carbamoyl phosphate + L-glutamate + 2 ADP + phosphate + 2 H(+) [RHEA:18633]
  hydrogencarbonate + NH4(+) + 2 ATP = carbamoyl phosphate + 2 ADP + phosphate + 2 H(+) [RHEA:18029]
Step 2 of 3: aspartate carbamoyltransferase (EC 2.1.3.2). Genes: pyrB (ALQ77_02634, A0A3M3EU57)
  carbamoyl phosphate + L-aspartate = N-carbamoyl-L-aspartate + phosphate + H(+) [RHEA:20013]
Step 3 of 3: dihydroorotase (EC 3.5.2.3). Genes: pyrC (ALQ77_03436, A0A3M3EV81)
  (S)-dihydroorotate + H2O = N-carbamoyl-L-aspartate + H(+) [RHEA:24296]

Sub-pathway: orotate from (S)-dihydroorotate (quinone route)
Step 1 of 1: dihydroorotate dehydrogenase (quinone) (EC 1.3.5.2). Genes: pyrD (ALQ77_100087, A0A3M3E8W1)
  (S)-dihydroorotate + a quinone = orotate + a quinol [RHEA:30187]

Sub-pathway: UMP from orotate
Step 1 of 2: orotate phosphoribosyltransferase (EC 2.4.2.10). Genes: pyrE (ALQ77_01727, A0A3M3E5S2)
  orotidine 5'-phosphate + diphosphate = orotate + 5-phospho-alpha-D-ribose 1-diphosphate [RHEA:10380]
Step 2 of 2: orotidine-5'-phosphate decarboxylase (EC 4.1.1.23). Genes: pyrF (ALQ77_03101, A0A3M3DZV8)
  orotidine 5'-phosphate + H(+) = UMP + CO2 [RHEA:11596]
